Clusters of the STRING functional association network
Organism: Nelumbo nucifera
Each line gives the genes, then the name.

LOC104586763, LOC104589127, LOC104585662, LOC104591216, LOC104591878, LOC104592356, LOC104591933, LOC104588298, LOC104592683, LOC104591922, LOC104589207, LOC104592308, LOC104593537, LOC104590122, LOC104593349, LOC104598990, LOC104603628, LOC104604255, LOC104604252, LOC104604885, LOC104601540, LOC104605669, LOC104602509, LOC104603625, LOC104607384, LOC104609106, LOC104606126, LOC104607295, LOC104607636, LOC104611733, LOC104611840 -> Retromer complex, and Glycoside hydrolase, family 16, active site
LOC104586763, LOC104589127, LOC104585662, LOC104591216, LOC104592356, LOC104592683, LOC104591922, LOC104589207, LOC104593537, LOC104590122, LOC104598990, LOC104603628, LOC104604255, LOC104604252, LOC104604885, LOC104601540, LOC104602509, LOC104603625, LOC104609106, LOC104606126, LOC104607636, LOC104611733 -> Retromer complex, and Glycoside hydrolase, family 16, active site
LOC104586763, LOC104589127, LOC104591216, LOC104592356, LOC104592683, LOC104589207, LOC104593537, LOC104590122, LOC104603628, LOC104604255, LOC104604252, LOC104601540, LOC104602509, LOC104603625, LOC104609106, LOC104607636, LOC104611733 -> Retromer complex, and Glycoside hydrolase, family 16, active site
LOC104586763, LOC104592356, LOC104589207, LOC104593537, LOC104603628, LOC104604255, LOC104604252, LOC104601540, LOC104603625, LOC104609106, LOC104607636, LOC104611733 -> Retromer complex
LOC104586763, LOC104593537, LOC104604252, LOC104601540, LOC104603625, LOC104609106 -> WNT ligand biogenesis and trafficking
LOC104591878, LOC104591933, LOC104605669, LOC104607295, LOC104611840 -> WASH complex
LOC104594712, LOC104592286, LOC104596555, LOC104604291, LOC104604583 -> Regulation of cytoplasmic transport, and Condensin complex subunit 1, C-terminal
LOC104597638, LOC104597882, LOC104603787, LOC104600899, LOC104606308 -> Noc4p-Nop14p complex, and rRNA-processing protein Fcf1/Utp23
LOC104585897, LOC104592958, LOC104589915, LOC104597847, LOC104607375 -> BLOC complex, and BORC complex
LOC104588597, LOC104589320, LOC104593411, LOC104591746, LOC104595800, LOC104595525, LOC104598398, LOC104595978, LOC104596684, LOC104597928, LOC104598035, LOC104603802, LOC104605409, LOC104609226, LOC104605850, LOC104605910, LOC104608954, LOC104606542, LOC104606979, LOC104607509, LOC104607676, LOC104611951, LOC104610510, LOC104611521, LOC104600077 -> Plastid fission, and Mitochondrial fission
LOC104588597, LOC104593411, LOC104591746, LOC104595800, LOC104598398, LOC104595978, LOC104597928, LOC104598035, LOC104603802, LOC104605850, LOC104605910, LOC104606542, LOC104606979, LOC104607509, LOC104607676, LOC104611521, LOC104600077 -> Plastid fission, and Contractile ring
LOC104593411, LOC104595800, LOC104598398, LOC104595978, LOC104598035, LOC104603802, LOC104605850, LOC104606542, LOC104606979, LOC104607509, LOC104611521 -> Plastid fission
LOC104593411, LOC104603802, LOC104605850, LOC104606542, LOC104606979 -> Extrinsic component of plastid membrane, and phosphatidylinositol-4-phosphate binding
LOC104588597, LOC104591746, LOC104597928, LOC104605910, LOC104607676, LOC104600077 -> Contractile ring, and Asparagine synthase
LOC104589320, LOC104595525, LOC104596684, LOC104609226, LOC104608954, LOC104610510 -> Mitochondrial fission, and DNA catabolic process, endonucleolytic
LOC104585912, LOC104587003, LOC104588938, LOC104593907, LOC104598240, LOC104599913, LOC104598480, LOC104602383, LOC104601217, LOC104602522, LOC104603048, LOC104605821, LOC104605801, LOC104606660, LOC104610650, LOC104596010 -> Mixed, incl. Transmembrane Fragile-X-F protein , and Negative regulation of endocytosis
LOC104587003, LOC104598240, LOC104605821, LOC104606660, LOC104596010 -> Negative regulation of endocytosis, and Protein NLP
LOC104585912, LOC104588938, LOC104593907, LOC104598480, LOC104602383, LOC104601217, LOC104602522, LOC104603048 -> Mixed, incl. Transmembrane Fragile-X-F protein , and Methyltransferase small domain
LOC104586483, LOC104599408, LOC104606698, LOC104612043, LOC104599409 -> Wax ester synthase-like Acyl-CoA acyltransferase domain
LOC104585777, LOC104588930, LOC104587930, LOC104589943, LOC104591562, LOC104590315, LOC104588305, LOC104591254, LOC104592209, LOC104594039, LOC104593015, LOC104593919, LOC104597169, LOC104598535, LOC104598563, LOC104596132, LOC104601041, LOC104598408, LOC104598564, LOC104602305, LOC104602329, LOC104602304, LOC104605436, LOC104608547, LOC104605701, LOC104610483, LOC104612260, LOC104608748, LOC104609594, LOC104610198, LOC104610518, LOC109113876 -> Mixed, incl. Endoplasmic reticulum localization, and Oxysterol-binding protein
LOC104585777, LOC104588930, LOC104589943, LOC104591562, LOC104590315, LOC104588305, LOC104591254, LOC104592209, LOC104594039, LOC104593015, LOC104593919, LOC104597169, LOC104598535, LOC104598563, LOC104601041, LOC104598408, LOC104598564, LOC104602305, LOC104602329, LOC104602304, LOC104605436, LOC104608547, LOC104605701, LOC104612260, LOC104608748, LOC104610518, LOC109113876 -> Endoplasmic reticulum localization, and Oxysterol-binding protein
LOC104588930, LOC104589943, LOC104591562, LOC104590315, LOC104588305, LOC104594039, LOC104593015, LOC104597169, LOC104598535, LOC104598563, LOC104601041, LOC104598408, LOC104598564, LOC104602305, LOC104602329, LOC104602304, LOC104608547, LOC104605701, LOC104612260, LOC104608748, LOC104610518, LOC109113876 -> Endoplasmic reticulum localization, and Oxysterol-binding protein
LOC104588930, LOC104589943, LOC104591562, LOC104593015, LOC104597169, LOC104598535, LOC104601041, LOC104598408, LOC104602305, LOC104602329, LOC104602304, LOC104608547, LOC104612260, LOC109113876 -> Oxysterol-binding protein, and Endoplasmic reticulum localization
LOC104588930, LOC104591562, LOC104598535, LOC104601041, LOC104598408, LOC104602304, LOC104608547, LOC104612260 -> Oxysterol-binding protein, and Endoplasmic reticulum localization
LOC104587607, LOC104586063, LOC104591672, LOC104597067, LOC104592928, LOC104596020, LOC104601142, LOC104610635 -> Box C/D RNP complex
LOC104588409, LOC104587609, LOC104587347, LOC104588043, LOC104585871, LOC104589980, LOC104591133, LOC104589189, LOC104592293, LOC104594080, LOC104591430, LOC104591541, LOC104591626, LOC104592971, LOC104596284, LOC104596343, LOC104594154, LOC104597631, LOC104597075, LOC104598797, LOC104594863, LOC104595263, LOC104595871, LOC104598919, LOC104597417, LOC104601618, LOC104601948, LOC104600861, LOC104602993, LOC104600907, LOC104604546, LOC104600770, LOC104604594, LOC104602615, LOC104602848, LOC104606541, LOC104608013, LOC104604411, LOC104608219, LOC104604766, LOC104605094, LOC104609583, LOC104608666, LOC104612517, LOC104613297, LOC104613386, LOC104610492, LOC104587505, LOC104597743, LOC104602722 -> Magnesium-dependent protein serine/threonine phosphatase complex, and Protein phosphatase 2A homologues, catalytic domain.
LOC104588409, LOC104587609, LOC104587347, LOC104588043, LOC104585871, LOC104589980, LOC104589189, LOC104592293, LOC104594080, LOC104591430, LOC104591541, LOC104591626, LOC104592971, LOC104596284, LOC104596343, LOC104594154, LOC104597631, LOC104597075, LOC104598797, LOC104594863, LOC104595263, LOC104595871, LOC104598919, LOC104601618, LOC104601948, LOC104600861, LOC104602993, LOC104600907, LOC104604546, LOC104600770, LOC104604594, LOC104602615, LOC104602848, LOC104606541, LOC104608013, LOC104604411, LOC104608219, LOC104604766, LOC104605094, LOC104609583, LOC104608666, LOC104613297, LOC104613386, LOC104610492, LOC104587505 -> Magnesium-dependent protein serine/threonine phosphatase complex, and Protein phosphatase 2A homologues, catalytic domain.
LOC104588409, LOC104587609, LOC104587347, LOC104588043, LOC104589189, LOC104592293, LOC104594080, LOC104591430, LOC104591626, LOC104592971, LOC104596284, LOC104596343, LOC104594154, LOC104597631, LOC104598797, LOC104595263, LOC104595871, LOC104601618, LOC104601948, LOC104602993, LOC104600907, LOC104604546, LOC104600770, LOC104604594, LOC104602848, LOC104606541, LOC104608013, LOC104604411, LOC104604766, LOC104605094, LOC104609583, LOC104608666, LOC104613297, LOC104613386, LOC104610492, LOC104587505 -> Magnesium-dependent protein serine/threonine phosphatase complex, and ERK/MAPK targets
LOC104588409, LOC104587347, LOC104588043, LOC104589189, LOC104592293, LOC104591430, LOC104592971, LOC104596284, LOC104596343, LOC104597631, LOC104595263, LOC104595871, LOC104601618, LOC104601948, LOC104602993, LOC104600907, LOC104604546, LOC104600770, LOC104602848, LOC104604411, LOC104613297, LOC104610492, LOC104587505 -> Protein phosphatase type 2A complex, and ERK/MAPK targets
LOC104589189, LOC104592293, LOC104591430, LOC104596284, LOC104597631, LOC104595263, LOC104595871, LOC104601618, LOC104601948, LOC104602993, LOC104600907, LOC104604546, LOC104600770, LOC104602848, LOC104604411, LOC104613297, LOC104610492, LOC104587505 -> Cyclin A/B1/B2 associated events during G2/M transition
LOC104589189, LOC104591430, LOC104596284, LOC104597631, LOC104595871, LOC104601618, LOC104601948, LOC104602993, LOC104600770, LOC104604411, LOC104613297, LOC104610492, LOC104587505 -> Cyclin A/B1/B2 associated events during G2/M transition
LOC104591430, LOC104601948, LOC104602993, LOC104610492, LOC104587505 -> Protein phosphatase 2A regulatory subunit PR55, and ERK/MAPK targets
LOC104587609, LOC104594154, LOC104598797, LOC104604594, LOC104606541, LOC104605094, LOC104608666 -> Phosphatase activator activity, and Serine/Threonine protein phosphatase PP2A-like
LOC104585871, LOC104589980, LOC104591541, LOC104594863, LOC104602615 -> SIT4 phosphatase-associated protein, and Serine/Threonine protein phosphatase PP2A-like
LOC104589182, LOC104587886, LOC104597270, LOC104595112, LOC104606009 -> Mixed, incl. Negative regulation of phosphatase activity, and Shewanella-like phosphatase, metallophosphatase domain
LOC104588880, LOC104588882, LOC104604050, LOC104604756, LOC104609270 -> Biosynthesis of maresins
LOC104587201, LOC104587912, LOC104593211, LOC104595896, LOC104602014 -> Protein EXECUTER 1/2, and Peptidyl-tyrosine dephosphorylation
LOC104592336, LOC104597956, LOC104599022, LOC104599202, LOC104595303 -> Epoxide hydrolase-like, and Methyltransferase FkbM
LOC104587338, LOC104589989, LOC104587158, LOC104588711, LOC104588594, LOC104592957, LOC104593594, LOC104592662, LOC104594664, LOC104591671, LOC104592108, LOC104594558, LOC104592114, LOC104592936, LOC104592554, LOC104593344, LOC104596874, LOC104593814, LOC104593904, LOC104597300, LOC104594666, LOC104599251, LOC104599248, LOC104601615, LOC104601634, LOC104600879, LOC104601633, LOC104605353, LOC104601694, LOC104604910, LOC104606367, LOC104607300, LOC104607491, LOC104604738, LOC104607872, LOC104607405, LOC104610159, LOC104611273, LOC104611330, LOC104607934, LOC104612729, LOC104612838, LOC104612910, LOC104612345, LOC104610263, LOC104613332, LOC104612056, LOC104612170, LOC104612424, LOC104612878, LOC104596150, LOC104596875, LOC109115196, LOC109115560 -> ANK repeat
LOC104587338, LOC104589989, LOC104587158, LOC104588594, LOC104592957, LOC104593594, LOC104592662, LOC104594664, LOC104591671, LOC104592108, LOC104594558, LOC104592936, LOC104592554, LOC104593344, LOC104596874, LOC104593814, LOC104593904, LOC104597300, LOC104594666, LOC104599251, LOC104601615, LOC104601634, LOC104600879, LOC104605353, LOC104601694, LOC104604910, LOC104606367, LOC104607300, LOC104607491, LOC104604738, LOC104607872, LOC104607405, LOC104611273, LOC104611330, LOC104607934, LOC104612729, LOC104612838, LOC104612910, LOC104612345, LOC104610263, LOC104613332, LOC104612056, LOC104612424, LOC104612878, LOC104596150, LOC104596875, LOC109115196, LOC109115560 -> ANK repeat
